# RNA processing > RNA modification > thiolation > CTU1-URM1 pathway > sulfur carrier protein (URM1)

Organism: Triticum turgidum
Source: MapMan bin assignment (PLAZA 5.0)

Genes assigned to this bin (2):
- TRITD4Bv1G170630
- TRITD5Av1G040520

Identifier: 16.5.5.1.2
Parent bin: RNA processing > RNA modification > thiolation > CTU1-URM1 pathway
